Pathway: Phosphotransferase system (PTS) - Dermabacter vaginalis
KEGG pathway dva02060
Organism: Dermabacter vaginalis (Prokaryotes > Bacteria > Actinomycetota > Dermabacter)
Projected from a reference pathway through KEGG orthologs, so not all of it need apply to this organism.
Only part of this genome's gene assignments is listed here.
Class: Environmental Information Processing > Membrane transport

[Interactions and regulation (reference wiring, genes placed by orthology)]
  N-Acetyl-D-glucosamine is linked to DAD186_07700 [nagE] (relation type not given).
  DAD186_07700 [nagE] is linked to N-Acetyl-D-glucosamine 6-phosphate (relation type not given).
  Galactitol is linked to DAD186_17540 [gatB] (relation type not given).
  DAD186_17540 [gatB] is linked to Galactitol 1-phosphate (relation type not given).
  Mannitol is linked to DAD186_01950 [cmtB] (relation type not given).
  DAD186_01950 [cmtB] is linked to D-Mannitol 1-phosphate (relation type not given).
  D-Galactose is linked to DAD186_12990 [gatA] (relation type not given).
  DAD186_12990 [gatA] is linked to D-Galactose 6-phosphate (relation type not given).

[Genes]
  DAD186_17540: protein-N-phosphohistidine-sugar phosphotransferase [K02774; EC 2.7.1.200]
  DAD186_01950: hypothetical protein [K02798; EC 2.7.1.197]
  DAD186_07700: PTS system, N-acetylglucosamine-specific IIBC component [K02804; EC 2.7.1.193]
  DAD186_01930: phosphoenolpyruvate-protein phosphotransferase [K08483; EC 2.7.3.9]
  DAD186_12990: hypothetical protein [K20112; EC 2.7.1.204]
